Isopentenyl diphosphate biosynthesis via DXP pathway in Afipia carboxidovorans OM5

Class: Isoprenoid biosynthesis. Proteins placed by automatic annotation (unreviewed entries).

Sub-pathway: isopentenyl diphosphate from 1-deoxy-D-xylulose 5-phosphate
Step 3 of 6: 4-(cytidine 5'-diphospho)-2-C-methyl-D-erythritol kinase (EC 2.7.1.148). Genes: ispE (OCA5_c11280, F8BU95)
  4-CDP-2-C-methyl-D-erythritol + ATP = 4-CDP-2-C-methyl-D-erythritol 2-phosphate + ADP + H(+) [RHEA:18437]
Step 4 of 6: 2-C-methyl-D-erythritol 2,4-cyclodiphosphate synthase (EC 4.6.1.12); 2-C-methyl-D-erythritol 4-phosphate cytidylyltransferase (EC 2.7.7.60). Genes: ispDF (OCA5_c19350, F8BUZ4)
  4-CDP-2-C-methyl-D-erythritol 2-phosphate = 2-C-methyl-D-erythritol 2,4-cyclic diphosphate + CMP [RHEA:23864]
  2-C-methyl-D-erythritol 4-phosphate + CTP + H(+) = 4-CDP-2-C-methyl-D-erythritol + diphosphate [RHEA:13429]
Step 6 of 6: 4-hydroxy-3-methylbut-2-enyl diphosphate reductase (EC 1.17.7.4). Genes: ispH2 (OCA5_c14010, B6JG66)
  isopentenyl diphosphate + 2 oxidized [2Fe-2S]-[ferredoxin] + H2O = (2E)-4-hydroxy-3-methylbut-2-enyl diphosphate + 2 reduced [2Fe-2S]-[ferredoxin] + 2 H(+) [RHEA:24488]
  dimethylallyl diphosphate + 2 oxidized [2Fe-2S]-[ferredoxin] + H2O = (2E)-4-hydroxy-3-methylbut-2-enyl diphosphate + 2 reduced [2Fe-2S]-[ferredoxin] + 2 H(+) [RHEA:24825]
Step 6 of 6: 4-hydroxy-3-methylbut-2-enyl diphosphate reductase (EC 1.17.7.4). Genes: ispH1 (OCA5_c07870, B6JJ41)
  dimethylallyl diphosphate + 2 oxidized [2Fe-2S]-[ferredoxin] + H2O = (2E)-4-hydroxy-3-methylbut-2-enyl diphosphate + 2 reduced [2Fe-2S]-[ferredoxin] + 2 H(+) [RHEA:24825]
  isopentenyl diphosphate + 2 oxidized [2Fe-2S]-[ferredoxin] + H2O = (2E)-4-hydroxy-3-methylbut-2-enyl diphosphate + 2 reduced [2Fe-2S]-[ferredoxin] + 2 H(+) [RHEA:24488]
